Organism: Thinocorus orbignyianus. Proteins placed by automatic annotation (unreviewed entries).

Member: cholesterol 7-desaturase (EC 1.14.19.21). Genes: Daf36 (THIORB_R12704, A0A7L1XX93)
  cholesterol + NADPH + O2 + H(+) = 7-dehydrocholesterol + NADP(+) + 2 H2O [RHEA:45024]
  cholesterol + NADH + O2 + H(+) = 7-dehydrocholesterol + NAD(+) + 2 H2O [RHEA:51644]

Pathway: dafachronic acid biosynthesis (steroid hormone biosynthesis) in Thinocorus orbignyianus.
